Target: A6JST1
Organism: Rattus norvegicus (translated from human by orthology)
Evidence: text mining, prediction, high-throughput screens or automatic expansion of pathway diagrams; not curated as such by hand
Identifier: A6JST1

Text-mined or predicted regulation:
- Transcription factors without a cited paper, each regulates transcription of A6JST1: A0A8I5ZMQ8, Egr1, Fos, Foxa1, Gata2, Gata3, Tal1, Tfap2c [PAZAR, DoRothEA confidence D]; Nme2, Pou4f2, Sox11 [ReMap, DoRothEA confidence D]; Runx1 [JASPAR, PAZAR, DoRothEA confidence C]